A KEGG organism pathway
Organism: Plutella xylostella (diamondback moth) (Eukaryotes > Animals > Insects > Lepidoptera)
Derived from the reference map by orthology, which does not show that the pathway is active here.

## Genes
  mtSSB (105391066): single-stranded DNA-binding protein, mitochondrial isoform X1 [K03111]
  rnh1 (105392806): ribonuclease H1 [K03469; EC 3.1.26.4]
  RpA-70 (105386699): replication protein A 70 kDa DNA-binding subunit [K07466]
  Pcna (105382745): proliferating cell nuclear antigen [K04802]
  Fen1 (105380709): flap endonuclease 1 [K04799; EC 3.1.-.-]
  DNAlig1 (105382396): DNA ligase 1 [K10747; EC 6.5.1.1, 6.5.1.6, 6.5.1.7]
  DNApol-alpha180 (105381147): DNA polymerase alpha catalytic subunit [K02320; EC 2.7.7.7]
  DNApol-alpha73 (105398453): DNA polymerase alpha subunit B [K02321]
  DNApol-alpha50 (105395684): DNA primase small subunit [K02684; EC 2.7.7.102]
  105386304: DNA primase large subunit [K02685]
  105390495: probable DNA primase large subunit [K02685]
  PolD1 (105385388): DNA polymerase delta catalytic subunit [K02327; EC 2.7.7.7]
  PolD2 (105395912): DNA polymerase delta subunit 2 [K02328]
  LOC105389275 (105389275): DNA polymerase delta subunit 3 [K03504]
  DNApol-epsilon58 (105382062): DNA polymerase epsilon subunit 2 [K02325; EC 2.7.7.7]
  Chrac-14 (105390773): DNA polymerase epsilon subunit 3 [K02326; EC 2.7.7.7]
  PolE4 (105382516): DNA polymerase epsilon subunit 4 [K03506; EC 2.7.7.7]
  Mcm2 (105389578): DNA replication licensing factor Mcm2 [K02540; EC 5.6.2.3]
  Mcm3 (105383935): DNA replication licensing factor Mcm3 [K02541; EC 5.6.2.3]
  Mcm5 (105398439): DNA replication licensing factor Mcm5 [K02209; EC 5.6.2.3]
  Mcm6 (105382022): DNA replication licensing factor Mcm6 isoform X1 [K02542; EC 5.6.2.3]
  Mcm7 (105381146): DNA replication licensing factor Mcm7 [K02210; EC 5.6.2.3]
  RPA2 (105381648): replication protein A 32 kDa subunit [K10739]
  Gnf1 (105385143): replication factor C subunit 1 isoform X1 [K10754]
  LOC105392702 (105392702): replication factor C subunit 4 [K10755]
  RfC4 (105395505): replication factor C subunit 2 [K10755]
  RfC38 (105392896): replication factor C subunit 3 [K10756]
  RfC3 (105387488): replication factor C subunit 5 [K10756]
  LOC105392550 (105392550): ribonuclease H2 subunit A [K10743; EC 3.1.26.4]
  LOC105392703 (105392703): ribonuclease H2 subunit B [K10744]
  LOC105396323 (105396323): ribonuclease H2 subunit C [K10745]

Name of this pathway: DNA replication - Plutella xylostella (diamondback moth)
KEGG pathway pxy03030
Class: Genetic Information Processing > Replication and repair
